Myo-inositol degradation into D-glucuronate in Striga asiatica

Class: Polyol metabolism. Proteins placed by automatic annotation (unreviewed entries).

Sub-pathway: D-glucuronate from myo-inositol
Step 1 of 1: inositol oxygenase (EC 1.13.99.1). Genes: STAS_00711 (A0A5A7NXD2), STAS_28766 (A0A5A7R4W8), STAS_31003 (A0A5A7RA65), STAS_31004 (A0A5A7RAS8)
  myo-inositol + O2 = D-glucuronate + H2O + H(+) [RHEA:23696]
